A KEGG organism pathway
Organism: Rhizobium anhuiense bv. trifolii (Prokaryotes > Bacteria > Alphaproteobacteria > Rhizobium)
Derived from the reference map by orthology, which does not show that the pathway is active here.

[Interactions and regulation (reference wiring, genes placed by orthology)]
  Orthophosphate is linked to phoR (relation type not given).
  phoR activates phoB/NE851_02665 [phoB] by phosphorylation.
  phoB/NE851_02665 [phoB] induces expression of NE851_09580 [ALP].
  Potassium cation is linked to NE851_26740 [envZ] (relation type not given).
  NE851_26740 [envZ] activates NE851_26745 [ompR] by phosphorylation.
  Potassium cation activates NE851_03595 [kdpD].
  NE851_03595 [kdpD] activates NE851_03590 [kdpE] by phosphorylation.
  NE851_03590 [kdpE] induces expression of kdpA, kdpB and kdpC.
  NE851_29805 [tctE]/NE851_34530 [tctE] activates NE851_29800 [tctD]/NE851_34525 [tctD] by phosphorylation.
  NE851_29800 [tctD]/NE851_34525 [tctD] induces expression of NE851_22975 [tctA]/NE851_28855 [tctA]/NE851_29770 [tctA], NE851_22970 [tctB]/NE851_28860 [tctB]/NE851_29775 [tctB] and NE851_28865 [tctC]/NE851_29780 [tctC].
  NE851_11990 [glnD] activates NE851_20830 [glnB].
  NE851_20830 [glnB] activates NE851_20240 [glnL].
  NE851_20240 [glnL] activates ntrC by phosphorylation.
  ntrC induces expression of glnT group (glnT, glnA, NE851_13775 [glnA], NE851_16950 [glnA], NE851_26185 [glnA], NE851_27230 [glnA]).
  Nitrogen is linked to NE851_20240 [glnL] and NE851_20315 [ntrY] (relation type not given).
  NE851_20315 [ntrY] activates NE851_20320 [ntrX] by phosphorylation.
  NE851_20320 [ntrX] induces expression of nifA.
  Succinate/(S)-Malate/L-Aspartate is linked to NE851_26605 [dctB]/NE851_28875 [dctB] (relation type not given).
  NE851_26605 [dctB]/NE851_28875 [dctB] activates NE851_26610 [dctD]/NE851_28870 [dctD] by phosphorylation.
  NE851_26610 [dctD]/NE851_28870 [dctD] induces expression of dctA/NE851_26600 [dctA].
  NE851_09905 [chvG] activates NE851_09910 [chvI] by phosphorylation.
  The complex of NE851_13440 [cheA]/NE851_29350 [cheA] + NE851_02320 [tsr] group (NE851_02320 [tsr], NE851_06540 [mcp], NE851_07390 [mcp], NE851_12105 [mcp], NE851_12120 [mcp], NE851_12250 [mcp], NE851_12800 [mcp], NE851_13425 [mcp], NE851_13790 [mcp], NE851_13795 [mcp], NE851_14680 [mcp], NE851_14790 [mcp], NE851_15185 [mcp], NE851_16485 [mcp], NE851_21210 [mcp], NE851_22320 [mcp], NE851_24110 [mcp], NE851_25040 [mcp], NE851_25890 [mcp], NE851_29105 [mcp], NE851_29330 [mcp], NE851_29335 [mcp], NE851_29340 [mcp], NE851_31235 [mcp], NE851_32110 [mcp], NE851_32910 [mcp], NE851_34605 [mcp], NE851_34690 [mcp]) + NE851_13445 [cheW] group (NE851_13445 [cheW], NE851_25895 [cheW], NE851_29325 [cheW], NE851_29345 [cheW], NE851_31230 [cheW]) activates cheY1 group (cheY1, NE851_13460 [cheY], NE851_28380 [cheY], NE851_29355 [cheY]) and cheB/NE851_29315 [cheB] by phosphorylation.
  cheB/NE851_29315 [cheB] inhibits NE851_02320 [tsr] group by demethylation.
  cheR/NE851_29320 [cheR] activates NE851_02320 [tsr] group by methylation.
  NE851_16475 [divJ] activates NE851_18435 [pleD] and NE851_18430 [divK] by phosphorylation.
  NE851_18430 [divK] activates NE851_16840 [pleC]/NE851_22785 [pleC].
  NE851_18430 [divK] indirectly inhibits NE851_22145 [cckA].
  NE851_22145 [cckA] activates NE851_28385 [chpT] by phosphorylation.
  NE851_28385 [chpT] inhibits cpdR1 by phosphorylation.
  NE851_28385 [chpT] activates ctrA by phosphorylation.
  NE851_16840 [pleC]/NE851_22785 [pleC] activates NE851_18435 [pleD] by phosphorylation.
  NE851_18435 [pleD] is linked to 3',5'-Cyclic diGMP (relation type not given).
  Oxygen is linked to NE851_23885 [fixL] (relation type not given).
  NE851_23885 [fixL] activates NE851_23890 [fixJ] by phosphorylation.
  NE851_23890 [fixJ] induces expression of nifA and NE851_23905 [fixK].
  NE851_10015 [regB] activates NE851_10010 [regA] by phosphorylation.
  NE851_10010 [regA] induces expression of NE851_10685 [CYC]/NE851_24695 [CYC], nifA, petA, NE851_26890 [CYTB], NE851_26885 [CYC1], ccoN, ccoO, NE851_10365 [ccoQ], ccoP, NE851_04235 [cydA], cydB and cydX.

[Genes]
  phoR (NE851_12645): phosphate regulon sensor histidine kinase PhoR [K07636; EC 2.7.13.3]
  NE851_02665: response regulator transcription factor [K07657]
  phoB (NE851_12675): phosphate regulon transcriptional regulator PhoB [K07657]
  NE851_09580: alkaline phosphatase [K01077; EC 3.1.3.1]
  NE851_20945: metallophosphoesterase [K01113; EC 3.1.3.1]
  NE851_12650: substrate-binding domain-containing protein [K02040]
  NE851_26740: ATP-binding protein [K07638; EC 2.7.13.3]
  NE851_26745: response regulator transcription factor [K07659]
  NE851_15830: DegQ family serine endoprotease [K04771; EC 3.4.21.107]
  NE851_16760: Do family serine endopeptidase [K04771; EC 3.4.21.107]
  NE851_25705: DegQ family serine endoprotease [K04771; EC 3.4.21.107]
  NE851_16890: efflux RND transporter periplasmic adaptor subunit [K07799]
  NE851_16885: efflux RND transporter permease subunit [K07788]
  NE851_05245: flagellin [K02406]
  NE851_09660: flagellin [K02406]
  NE851_13590: flagellin [K02406]
  NE851_13595: flagellin [K02406]
  NE851_13600: flagellin [K02406]
  NE851_13605: flagellin [K02406]
  NE851_23295: hypothetical protein [K02406]
  NE851_25790: flagellin C [K02406]
  motA (NE851_13515): flagellar motor stator protein MotA [K02556]
  NE851_03595: sensor histidine kinase KdpD [K07646; EC 2.7.13.3]
  NE851_03590: response regulator transcription factor [K07667]
  kdpA (NE851_03615): potassium-transporting ATPase subunit KdpA [K01546]
  kdpB (NE851_03605): potassium-transporting ATPase subunit KdpB [K01547; EC 7.2.2.6]
  kdpC (NE851_03600): potassium-transporting ATPase subunit KdpC [K01548]
  NE851_29805: sensor histidine kinase N-terminal domain-containing protein [K07649; EC 2.7.13.3]
  NE851_34530: sensor histidine kinase [K07649; EC 2.7.13.3]
  NE851_29800: response regulator transcription factor [K07774]
  NE851_34525: response regulator [K07774]
  NE851_22975: tripartite tricarboxylate transporter permease [K07793]
  NE851_28855: tripartite tricarboxylate transporter permease [K07793]
  NE851_29770: tripartite tricarboxylate transporter permease [K07793]
  NE851_22970: tripartite tricarboxylate transporter TctB family protein [K07794]
  NE851_28860: tripartite tricarboxylate transporter TctB family protein [K07794]
  NE851_29775: tripartite tricarboxylate transporter TctB family protein [K07794]
  NE851_28865: tripartite tricarboxylate transporter substrate-binding protein [K07795]
  NE851_29780: tripartite tricarboxylate transporter substrate binding protein [K07795]
  NE851_18115: COX15/CtaA family protein [K02259; EC 1.17.99.9]
  dnaA (NE851_11835): chromosomal replication initiator protein DnaA [K02313]
  mprF (NE851_29155): bifunctional lysylphosphatidylglycerol flippase/synthetase MprF [K14205; EC 2.3.2.3]
  NE851_09905: sensor histidine kinase [K14980; EC 2.7.13.3]
  NE851_09910: response regulator transcription factor [K14981]
  NE851_00445: CoA ester lyase [K01644; EC 4.1.3.34]
  NE851_09525: CoA ester lyase [K01644; EC 4.1.3.34]
  mctR (NE851_06555): two-component system response regulator MctR [K07684]
  NE851_18970: response regulator transcription factor [K07684]
  NE851_09260: LuxR family transcriptional regulator [K07782]
  NE851_25210: beta-lactamase [K01467; EC 3.5.2.6]
  NE851_16555: fatty acid desaturase [K10255; EC 1.14.19.23, 1.14.19.45]
  NE851_11060: Flp family type IVb pilin [K02651]
  NE851_16965: hypothetical protein [K02651]
  NE851_30735: Flp family type IVb pilin [K02651]
  cpaB (NE851_11070): Flp pilus assembly protein CpaB [K02279]
  cpaB (NE851_16970): Flp pilus assembly protein CpaB [K02279]
  NE851_11075: type II and III secretion system protein family protein [K02280]
  NE851_16975: type II and III secretion system protein family protein [K02280]
  NE851_11085: CpaE family protein [K02282]
  NE851_17000: response regulator/pilus assembly protein [K02282]
  tadA (NE851_05500): Flp pilus assembly complex ATPase component TadA [K02283; EC 7.4.2.8]
  tadA (NE851_05540): Flp pilus assembly complex ATPase component TadA [K02283; EC 7.4.2.8]
  NE851_11090: CpaF family protein [K02283; EC 7.4.2.8]
  NE851_17010: CpaF family protein [K02283; EC 7.4.2.8]
  NE851_05545: type II secretion system F family protein [K12510]
  NE851_11095: type II secretion system F family protein [K12510]
  NE851_17015: type II secretion system F family protein [K12510]
  NE851_05550: type II secretion system F family protein [K12511]
  NE851_11100: type II secretion system F family protein [K12511]
  NE851_17020: type II secretion system F family protein [K12511]
  NE851_11990: [protein-PII] uridylyltransferase [K00990; EC 2.7.7.59]
  NE851_20830: P-II family nitrogen regulator [K04751]
  NE851_20240: nitrogen regulation protein NR(II) [K07708; EC 2.7.13.3]
  ntrC (NE851_20245): nitrogen regulation protein NR(I) [K07712]
  glnT (NE851_05405): type III glutamate--ammonia ligase [K01915; EC 6.3.1.2]
  glnA (NE851_06970): type I glutamate--ammonia ligase [K01915; EC 6.3.1.2]
  NE851_13775: glutamine synthetase family protein [K01915; EC 6.3.1.2]
  NE851_16950: glutamine synthetase family protein [K01915; EC 6.3.1.2]
  glnA (NE851_20825): type I glutamate--ammonia ligase [K01915; EC 6.3.1.2]
  NE851_26185: glutamine synthetase family protein [K01915; EC 6.3.1.2]
  NE851_27230: glutamine synthetase beta-grasp domain-containing protein [K01915; EC 6.3.1.2]
  NE851_20315: PAS domain-containing sensor histidine kinase [K13598; EC 2.7.13.3]
  NE851_20320: sigma-54 dependent transcriptional regulator [K13599]
  nifA (NE851_08560): nif-specific transcriptional activator NifA [K02584]
  NE851_00490: acetyl-CoA C-acyltransferase [K00626; EC 2.3.1.9]
  NE851_09170: acetyl-CoA C-acetyltransferase [K00626; EC 2.3.1.9]
  NE851_12945: acetyl-CoA C-acetyltransferase [K00626; EC 2.3.1.9]
  NE851_32780: thiolase family protein [K00626; EC 2.3.1.9]
  NE851_26605: ATP-binding protein [K10125; EC 2.7.13.3]
  NE851_28875: sensor histidine kinase [K10125; EC 2.7.13.3]
  NE851_26610: sigma-54 dependent transcriptional regulator [K10126]
  NE851_28870: sigma-54 dependent transcriptional regulator [K10126]
  dctA (NE851_22930): C4-dicarboxylate transporter DctA [K11103]
  NE851_26600: dicarboxylate/amino acid:cation symporter [K11103]
  rpoN (NE851_12085): RNA polymerase factor sigma-54 [K03092]
  cheR (NE851_13450): protein-glutamate O-methyltransferase CheR [K00575; EC 2.1.1.80]
  NE851_29320: chemotaxis protein CheR [K00575; EC 2.1.1.80]
  NE851_06540: methyl-accepting chemotaxis protein [K03406]
  NE851_07390: methyl-accepting chemotaxis protein [K03406]
  NE851_12105: methyl-accepting chemotaxis protein [K03406]
  NE851_12120: globin-coupled sensor protein [K03406]
  NE851_12250: methyl-accepting chemotaxis protein [K03406]
  NE851_12800: methyl-accepting chemotaxis protein [K03406]
  NE851_13425: globin-coupled sensor protein [K03406]
  NE851_13790: methyl-accepting chemotaxis protein [K03406]
  NE851_13795: methyl-accepting chemotaxis protein [K03406]
  NE851_14680: methyl-accepting chemotaxis protein [K03406]
  NE851_14790: methyl-accepting chemotaxis protein [K03406]
  NE851_15185: methyl-accepting chemotaxis protein [K03406]
  NE851_16485: methyl-accepting chemotaxis protein [K03406]
  NE851_21210: methyl-accepting chemotaxis protein [K03406]
  NE851_22320: methyl-accepting chemotaxis protein [K03406]
  NE851_24110: methyl-accepting chemotaxis protein [K03406]
  NE851_25040: globin-coupled sensor protein [K03406]
  NE851_25890: methyl-accepting chemotaxis protein [K03406]
  NE851_29105: methyl-accepting chemotaxis protein [K03406]
  NE851_29330: methyl-accepting chemotaxis protein [K03406]
  NE851_29335: methyl-accepting chemotaxis protein [K03406]
  NE851_29340: methyl-accepting chemotaxis protein [K03406]
  NE851_31235: PAS domain-containing methyl-accepting chemotaxis protein [K03406]
  NE851_32110: methyl-accepting chemotaxis protein [K03406]
  NE851_32910: methyl-accepting chemotaxis protein [K03406]
  NE851_34605: methyl-accepting chemotaxis protein [K03406]
  NE851_34690: methyl-accepting chemotaxis protein [K03406]
  NE851_02320: methyl-accepting chemotaxis protein [K05874]
  NE851_13445: chemotaxis protein CheW [K03408]
  NE851_25895: chemotaxis protein CheW [K03408]
  NE851_29325: chemotaxis protein CheW [K03408]
  NE851_29345: chemotaxis protein CheW [K03408]
  NE851_31230: chemotaxis protein CheW [K03408]
  NE851_13440: chemotaxis protein CheA [K03407; EC 2.7.13.3]
  NE851_29350: chemotaxis protein CheA [K03407; EC 2.7.13.3]
  cheY1 (NE851_13435): chemotaxis response regulator CheY1 [K03413]
  NE851_13460: response regulator [K03413]
  NE851_28380: response regulator [K03413]
  NE851_29355: response regulator [K03413]
  cheB (NE851_13455): protein-glutamate O-methylesterase CheB [K03412; EC 3.1.1.61, 3.5.1.44]
  NE851_29315: chemotaxis response regulator protein-glutamate methylesterase [K03412; EC 3.1.1.61, 3.5.1.44]
  NE851_16840: ATP-binding protein [K07716; EC 2.7.13.3]
  NE851_22785: HAMP domain-containing histidine kinase [K07716; EC 2.7.13.3]
  NE851_18435: PleD family two-component system response regulator [K02488; EC 2.7.7.65]
  NE851_16475: HAMP domain-containing histidine kinase [K11357; EC 2.7.13.3]
  NE851_18430: response regulator [K11443]
  NE851_22145: response regulator [K13587; EC 2.7.13.3]
  NE851_28385: histidine phosphotransferase family protein [K13588]
  ctrA (NE851_28375): cell cycle two-component system response regulator CtrA [K13584]
  cpdR1 (NE851_29635): response regulator CpdR1 [K13589]
  NE851_29965: TRAP transporter substrate-binding protein [K11688]
  NE851_33245: sialic acid TRAP transporter substrate-binding protein SiaP [K11688]
  NE851_33285: TRAP transporter substrate-binding protein [K11688]
  NE851_29955: TRAP transporter small permease subunit [K11689]
  NE851_33250: TRAP transporter small permease [K11689]
  NE851_33290: TRAP transporter small permease subunit [K11689]
  NE851_29960: TRAP transporter large permease subunit [K11690]
  NE851_33255: TRAP transporter large permease [K11690]
  NE851_33295: TRAP transporter large permease subunit [K11690]
  NE851_23885: ATP-binding protein [K14986; EC 2.7.13.3]
  NE851_23890: response regulator [K14987]
  NE851_23905: helix-turn-helix domain-containing protein [K15861]
  NE851_31620: amino acid ABC transporter ATP-binding protein [K10004; EC 7.4.2.1]
  NE851_22065: glutaminase [K01425; EC 3.5.1.2]
  NE851_10015: ActS/PrrB/RegB family redox-sensitive histidine kinase [K15011; EC 2.7.13.3]
  NE851_10010: ActR/PrrA/RegA family redox response regulator transcription factor [K15012]
  petA (NE851_26895): ubiquinol-cytochrome c reductase iron-sulfur subunit [K00411; EC 7.1.1.8]
  NE851_26890: cytochrome b N-terminal domain-containing protein [K00412]
  NE851_26885: cytochrome c1 [K00413]
  NE851_10685: cytochrome c family protein [K08738]
  NE851_24695: cytochrome c family protein [K08738]
  ccoN (NE851_07050): cytochrome-c oxidase, cbb3-type subunit I [K00404; EC 7.1.1.9]
  ccoN (NE851_10375): cytochrome-c oxidase, cbb3-type subunit I [K00404; EC 7.1.1.9]
  ccoO (NE851_07045): cytochrome-c oxidase, cbb3-type subunit II [K00405]
  ccoO (NE851_10370): cytochrome-c oxidase, cbb3-type subunit II [K00405]
  NE851_10365: CcoQ/FixQ family Cbb3-type cytochrome c oxidase assembly chaperone [K00407]
  ccoP (NE851_07035): cytochrome-c oxidase, cbb3-type subunit III [K00406]
  ccoP (NE851_10360): cytochrome-c oxidase, cbb3-type subunit III [K00406]
  NE851_04235: cytochrome ubiquinol oxidase subunit I [K00425; EC 7.1.1.7]
  cydB (NE851_04230): cytochrome d ubiquinol oxidase subunit II [K00426; EC 7.1.1.7]
  cydX (NE851_04225): cytochrome bd-I oxidase subunit CydX [K00424; EC 7.1.1.7]
  NE851_18095: polysaccharide export protein [K01991]
  NE851_27890: polysaccharide export protein [K01991]
  NE851_32355: polysaccharide biosynthesis/export family protein [K01991]
  NE851_33655: polysaccharide export protein [K01991]
  NE851_31805: low molecular weight phosphotyrosine protein phosphatase [K25307; EC 3.1.3.48]
  NE851_18100: Wzz/FepE/Etk N-terminal domain-containing protein [K16692; EC 2.7.10.3]
  NE851_10120: glycosyl hydrolase family 5 [K01179; EC 3.2.1.4]
  NE851_11185: glycoside hydrolase family 5 protein [K01179; EC 3.2.1.4]

Name of this pathway: Two-component system - Rhizobium anhuiense bv. trifolii
KEGG pathway raw02020
Class: Environmental Information Processing > Signal transduction
